A KEGG organism pathway
Organism: Tessaracoccus aquimaris (Prokaryotes > Bacteria > Actinomycetota > Tessaracoccus)
Derived from the reference map by orthology, which does not show that the pathway is active here.

Reactions
Nicotinate D-ribonucleotide <=> Deamino-NAD+. ATP + Nicotinate D-ribonucleotide <=> Diphosphate + Deamino-NAD+ (R03005, EC 2.7.7.18). Catalysed by nicotinate-nucleotide adenylyltransferase: BW730_03930.
Deamino-NAD+ => NAD+. ATP + Deamino-NAD+ + L-Glutamine + H2O <=> AMP + Diphosphate + NAD+ + L-Glutamate (R00257, EC 6.3.5.1). Catalysed by NAD+ synthase (glutamine-hydrolysing): BW730_12660.
Succinate semialdehyde => Succinate. Succinate semialdehyde + NAD+ + H2O <=> Succinate + NADH + H+ (R00713, EC 1.2.1.16). Catalysed by succinate-semialdehyde dehydrogenase / glutarate-semialdehyde dehydrogenase: BW730_03885.
Succinate semialdehyde => Succinate. Succinate semialdehyde + NADP+ + H2O <=> Succinate + NADPH + H+ (R00714, EC 1.2.1.16, 1.2.1.79). Catalysed by succinate-semialdehyde dehydrogenase / glutarate-semialdehyde dehydrogenase: BW730_03885.
Nicotinate D-ribonucleotide <=> Nicotinate. Nicotinate D-ribonucleotide + Diphosphate + ADP + Orthophosphate <=> Nicotinate + 5-Phospho-alpha-D-ribose 1-diphosphate + ATP + H2O + H+ (R01724, EC 6.3.4.21). Catalysed by nicotinate phosphoribosyltransferase: BW730_09290.
Nicotinate D-ribonucleotide => Nicotinate D-ribonucleoside. Nicotinate D-ribonucleotide + H2O <=> Nicotinate D-ribonucleoside + Orthophosphate (R03346, EC 3.1.3.5). Catalysed by 5'-nucleotidase: BW730_15865; 5'-nucleotidase: BW730_00595.
Nicotinate D-ribonucleoside <=> Nicotinate. Nicotinate D-ribonucleoside + Orthophosphate <=> Nicotinate + alpha-D-Ribose 1-phosphate + H+ (R02295, EC 2.4.2.1). Catalysed by purine-nucleoside phosphorylase: BW730_09565; purine-nucleoside phosphorylase: deoD (BW730_01435).
Deamino-NAD+ => Nicotinate D-ribonucleotide. Deamino-NAD+ + H2O <=> AMP + Nicotinate D-ribonucleotide (R03004, EC 3.6.1.22). Catalysed by NAD+ diphosphatase: BW730_05035.
Nicotinamide => Nicotinate. Nicotinamide + H2O <=> Nicotinate + Ammonia (R01268, EC 3.5.1.19). Catalysed by nicotinamidase/pyrazinamidase: BW730_10420.
NAD+ => Nicotinamide D-ribonucleotide. NAD+ + H2O <=> AMP + Nicotinamide D-ribonucleotide (R00103, EC 3.6.1.22). Catalysed by NAD+ diphosphatase: BW730_05035.
Nicotinamide D-ribonucleotide <=> NAD+. ATP + Nicotinamide D-ribonucleotide <=> Diphosphate + NAD+ (R00137, EC 2.7.7.18). Catalysed by nicotinate-nucleotide adenylyltransferase: BW730_03930.
NAD+ => NADP+. ATP + NAD+ <=> ADP + NADP+ (R00104, EC 2.7.1.23). Catalysed by NAD+ kinase: BW730_03120.
NAD+ => Nicotinamide. NAD+ + Histone N6-acetyl-L-lysine + H2O <=> Nicotinamide + Histone-L-lysine + O-Acetyl-ADP-ribose + H+ (R10633, EC 2.3.1.286). Catalysed by NAD-dependent protein deacetylase/lipoamidase: BW730_13885.
NAD+ => Nicotinamide. NAD+ + Protein N6-acetyl-L-lysine + H2O <=> Nicotinamide + Protein lysine + O-Acetyl-ADP-ribose + H+ (R10634, EC 2.3.1.286). Catalysed by NAD-dependent protein deacetylase/lipoamidase: BW730_13885.
NAD+ <=> NADP+. NADPH + NAD+ + H+ <=> NADP+ + NADH + H+ (R13176, EC 7.1.1.1). Catalysed by proton-translocating NAD(P)+ transhydrogenase subunit alpha: BW730_00445.
Nicotinamide D-ribonucleotide => Nicotinate D-ribonucleotide. Nicotinamide D-ribonucleotide + H2O <=> Nicotinate D-ribonucleotide + Ammonia (R02322, EC 3.5.1.42). Catalysed by nicotinamide-nucleotide amidase: BW730_03435.
Nicotinamide D-ribonucleotide => Nicotinamide-beta-riboside. Nicotinamide D-ribonucleotide + H2O <=> Nicotinamide-beta-riboside + Orthophosphate (R02323, EC 3.1.3.5). Catalysed by 5'-nucleotidase: BW730_15865; 5'-nucleotidase: BW730_00595.
Nicotinamide-beta-riboside <=> Nicotinamide. Nicotinamide-beta-riboside + Orthophosphate <=> Nicotinamide + alpha-D-Ribose 1-phosphate (R02294, EC 2.4.2.1). Catalysed by purine-nucleoside phosphorylase: BW730_09565; purine-nucleoside phosphorylase: deoD.

Compounds on the reference map, across all species
NAD+; NADP+; Pyruvate; Succinate; L-Aspartate; Glycerone phosphate; Fumarate; Nicotinamide; Propanoate; Succinate semialdehyde; Nicotinate; 4-Aminobutanoate; Nicotinamide D-ribonucleotide; Nicotine; Deamino-NAD+; 2,3-Dimethylmaleate; 6-Hydroxynicotinate; (S)-6-Hydroxynicotine; 2,5-Dihydroxypyridine; Nicotinate D-ribonucleotide; 6-Hydroxypseudooxynicotine; Maleic acid; Maleamate; Methylitaconate; 1-Methylnicotinamide; 2-Methyleneglutarate; (R)-6-Hydroxynicotine; 2,6-Dihydroxypyridine; Nicotinamide-beta-riboside; 2,3,6-Trihydroxypyridine; (2R,3S)-2,3-Dimethylmalate; Quinolinate; 6-Oxo-1,4,5,6-tetrahydronicotinate; Nicotinurate; Iminoaspartate; Nicotinate D-ribonucleoside; N1-Methyl-2-pyridone-5-carboxamide; N1-Methyl-4-pyridone-5-carboxamide; 1-Methylpyrrolinium; 2,6-Dihydroxynicotinate; 2,6-Dihydroxypseudooxynicotine; 4-Methylaminobutyrate; 2,6-Dihydroxy-N-methylmyosmine; Blue pigment; 2-Formylglutarate; (R)-Nicotine; (S)-2-(Hydroxymethyl)glutarate; N-Formylmaleamic acid; 4-Oxo-1-(3-pyridyl)-1-butanone; 3-Succinoylpyridine; 6-Hydroxy-3-succinoylpyridine; Pseudooxynicotine; 3,3'-Bipyridine-2,2',5,5',6,6'-hexol; 5-(N-Methyl-4,5-dihydro-1H-pyrrol-2-yl)pyridin-2-ol; N-Methylmyosmine

Name of this pathway: Nicotinate and nicotinamide metabolism - Tessaracoccus aquimaris
KEGG pathway tes00760
Class: Metabolism > Metabolism of cofactors and vitamins

Related pathways
Citrate cycle (TCA cycle); Alanine, aspartate and glutamate metabolism; Tryptophan metabolism; Pyruvate metabolism; C5-Branched dibasic acid metabolism
